# Pyruvate metabolism - Corynebacterium casei
KEGG pathway ccg00620
Organism: Corynebacterium casei (Prokaryotes > Bacteria > Actinomycetota > Corynebacterium)
Projected from a reference pathway through KEGG orthologs, so not all of it need apply to this organism.
Class: Metabolism > Carbohydrate metabolism

Pyruvate oxidation, pyruvate => acetyl-CoA (module M00307, complete in this genome):
Step 1: Pyruvate + Thiamin diphosphate => 2-(alpha-Hydroxyethyl)thiamine diphosphate. Pyruvate + Thiamin diphosphate <=> 2-(alpha-Hydroxyethyl)thiamine diphosphate + CO2 (R00014, EC 1.2.4.1). Catalysed by pyruvate dehydrogenase E1 component: aceE (CCASEI_05115).
Step 2: 2-(alpha-Hydroxyethyl)thiamine diphosphate + Enzyme N6-(lipoyl)lysine <=> [Dihydrolipoyllysine-residue acetyltransferase] S-acetyldihydrolipoyllysine + Thiamin diphosphate (R03270, EC 1.2.4.1). Catalysed by pyruvate dehydrogenase E1 component: aceE.
Step 3: [Dihydrolipoyllysine-residue acetyltransferase] S-acetyldihydrolipoyllysine <=> Acetyl-CoA + Enzyme N6-(dihydrolipoyl)lysine. Acetyl-CoA + Enzyme N6-(dihydrolipoyl)lysine <=> CoA + [Dihydrolipoyllysine-residue acetyltransferase] S-acetyldihydrolipoyllysine (R02569, EC 2.3.1.12). Catalysed by pyruvate dehydrogenase E2 component (dihydrolipoyllysine-residue acetyltransferase): CCASEI_05320.
  Alternative to steps 1-3: Pyruvate => Acetyl-CoA. Pyruvate + CoA + NAD+ <=> Acetyl-CoA + CO2 + NADH + H+ (R00209, EC 1.2.1.104). Catalysed by pyruvate dehydrogenase E1 component: aceE; dihydrolipoyl dehydrogenase: CCASEI_02080; pyruvate dehydrogenase E2 component (dihydrolipoyllysine-residue acetyltransferase): CCASEI_05320.
Step 4: Enzyme N6-(dihydrolipoyl)lysine <=> Enzyme N6-(lipoyl)lysine. Enzyme N6-(dihydrolipoyl)lysine + NAD+ <=> Enzyme N6-(lipoyl)lysine + NADH + H+ (R07618, EC 1.8.1.4). Catalysed by dihydrolipoyl dehydrogenase: CCASEI_02080.

Phosphate acetyltransferase-acetate kinase pathway, acetyl-CoA => acetate (module M00579, complete in this genome):
Step 1: Acetyl-CoA <=> Acetyl phosphate. Acetyl-CoA + Orthophosphate <=> CoA + Acetyl phosphate (R00230, EC 2.3.1.8). Catalysed by phosphate acetyltransferase: eutD (CCASEI_12780).
Step 2: Acetyl phosphate <=> Acetate. ATP + Acetate <=> ADP + Acetyl phosphate (R00315, EC 2.7.2.1). Catalysed by acetate kinase: CCASEI_12775.

CAM (Crassulacean acid metabolism), dark (module M00168, complete in this genome):
Step 1: Phosphoenolpyruvate + CO2 => Oxaloacetate. Orthophosphate + Oxaloacetate <=> H2O + Phosphoenolpyruvate + CO2 (R00345, EC 4.1.1.31). Catalysed by phosphoenolpyruvate carboxylase: CCASEI_02725.
Step 2: Oxaloacetate <=> (S)-Malate. (S)-Malate + NAD+ <=> Oxaloacetate + NADH + H+ (R00342, EC 1.1.1.37). Catalysed by malate dehydrogenase: CCASEI_11010.

Further reactions:
  Phosphoenolpyruvate => Pyruvate. ATP + Pyruvate <=> ADP + Phosphoenolpyruvate (R00200, EC 2.7.1.40). Catalysed by pyruvate kinase: CCASEI_05785.
  Acetyl phosphate => Acetate. Acetyl phosphate + H2O <=> Acetate + Orthophosphate (R00317, EC 3.6.1.7). Catalysed by acylphosphatase: CCASEI_05860.
  Acetate <=> Acetyl adenylate. ATP + Acetate <=> Diphosphate + Acetyl adenylate (R00316, EC 6.2.1.1). Catalysed by acetyl-CoA synthetase: CCASEI_04175.
  Acetyl adenylate <=> Acetyl-CoA. Acetyl adenylate + CoA <=> AMP + Acetyl-CoA (R00236, EC 6.2.1.1). Catalysed by acetyl-CoA synthetase: CCASEI_04175.
  Acetyl-CoA => Acetoacetyl-CoA. 2 Acetyl-CoA <=> CoA + Acetoacetyl-CoA (R00238, EC 2.3.1.9). Catalysed by acetyl-CoA C-acetyltransferase: CCASEI_04155, CCASEI_13800.
  Pyruvate => Oxaloacetate. ATP + Pyruvate + HCO3- <=> ADP + Orthophosphate + Oxaloacetate (R00344, EC 6.4.1.1). Catalysed by pyruvate carboxylase: CCASEI_03495.
  Pyruvate => Acetate. Pyruvate + Ubiquinone + H2O <=> Acetate + Ubiquinol + CO2 (R03145, EC 1.2.5.1). Catalysed by pyruvate dehydrogenase (quinone): CCASEI_12320.
  Acetate <=> Acetyl-CoA. Succinyl-CoA + Acetate <=> Acetyl-CoA + Succinate (R10343, EC 2.8.3.18). Catalysed by succinyl-CoA:acetate CoA-transferase: CCASEI_12120.
  Acetyl-CoA => Malonyl-CoA. ATP + Acetyl-CoA + HCO3- <=> ADP + Orthophosphate + Malonyl-CoA (R00742, EC 6.4.1.2). Catalysed by acetyl-CoA/propionyl-CoA/long-chain acyl-CoA carboxylase, biotin carboxylase, biotin carboxyl carrier protein: CCASEI_03530, CCASEI_13285.
  Acetyl-CoA => alpha-Isopropylmalate. alpha-Isopropylmalate + CoA <=> Acetyl-CoA + 3-Methyl-2-oxobutanoic acid + H2O (R01213, EC 2.3.3.13). Catalysed by 2-isopropylmalate synthase: CCASEI_01685.
  Pyruvate <=> (R)-Lactate. (R)-Lactate + Quinone <=> Pyruvate + Hydroquinone (R11591, EC 1.1.5.12). Catalysed by D-lactate dehydrogenase (quinone): CCASEI_09490.
  (R)-Lactate => Pyruvate. (R)-Lactate + Acceptor <=> Pyruvate + Reduced acceptor (R00297, EC 1.1.99.6). Catalysed by D-lactate dehydrogenase: CCASEI_08755.
  (R)-Lactate <=> Pyruvate. (R)-Lactate + NAD+ <=> Pyruvate + NADH + H+ (R00704, EC 1.1.1.28). Catalysed by D-lactate dehydrogenase (quinone): CCASEI_09490.
  Phosphoenolpyruvate => Pyruvate. Nucleoside triphosphate + Pyruvate <=> NDP + Phosphoenolpyruvate (R02320, EC 2.7.1.40). Catalysed by pyruvate kinase: CCASEI_05785.
  Oxaloacetate <=> Phosphoenolpyruvate. GTP + Oxaloacetate <=> GDP + Phosphoenolpyruvate + CO2 (R00431, EC 4.1.1.32). Catalysed by phosphoenolpyruvate carboxykinase (GTP): CCASEI_13075.
  Oxaloacetate <=> Phosphoenolpyruvate. ITP + Oxaloacetate <=> IDP + Phosphoenolpyruvate + CO2 (R00726, EC 4.1.1.32). Catalysed by phosphoenolpyruvate carboxykinase (GTP): CCASEI_13075.
  (S)-Malate <=> Fumarate. (S)-Malate <=> Fumarate + H2O (R01082, EC 4.2.1.2). Catalysed by fumarate hydratase, class II: fumC (CCASEI_09550).
  (S)-Malate <=> Oxaloacetate. (S)-Malate + FAD <=> Oxaloacetate + FADH2 (R01257, EC 1.1.5.4). Catalysed by malate dehydrogenase (quinone): CCASEI_06130.
  (S)-Lactate => Pyruvate. (S)-Lactate + 2 Ferricytochrome c <=> Pyruvate + 2 Ferrocytochrome c + 2 H+ (R00196, EC 1.1.2.3). Catalysed by L-lactate dehydrogenase (cytochrome): CCASEI_10090.
  (S)-Lactate <=> Pyruvate. (S)-Lactate + NAD+ <=> Pyruvate + NADH + H+ (R00703, EC 1.1.1.27). Catalysed by L-lactate dehydrogenase: ldh (CCASEI_13390).
  Acetaldehyde <=> Acetate. Acetaldehyde + NAD+ + H2O <=> Acetate + NADH + H+ (R00710, EC 1.2.1.3). Catalysed by aldehyde dehydrogenase (NAD+): CCASEI_03125.
  Acetaldehyde <=> Acetate. Acetaldehyde + NADP+ + H2O <=> Acetate + NADPH + H+ (R00711, EC 1.2.1.-). Catalysed by aldehyde dehydrogenase: CCASEI_12930.
  Ethanol <=> Acetaldehyde. Ethanol + NAD+ <=> Acetaldehyde + NADH + H+ (R00754, EC 1.1.1.1). Catalysed by alcohol dehydrogenase, propanol-preferring: CCASEI_13985.
  (R)-S-Lactoylglutathione => (R)-Lactate. (R)-S-Lactoylglutathione + H2O <=> Glutathione + (R)-Lactate (R01736, EC 3.1.2.6). Catalysed by hydroxyacylglutathione hydrolase: CCASEI_06835.

Compounds on the reference map, across all species:
Pyruvate; Acetyl-CoA; Acetate; Oxaloacetate; Succinate; Formate; Thiamin diphosphate; Phosphoenolpyruvate; Malonyl-CoA; Acetaldehyde; Fumarate; (S)-Malate; (S)-Lactate; Acetyl phosphate; (R)-Lactate; Acetoacetyl-CoA; (S)-Lactaldehyde; Ethanol; Methylglyoxal; (R)-Lactaldehyde; (R)-2-Hydroxybutane-1,2,4-tricarboxylate; (R)-2-Ethylmalate; alpha-Isopropylmalate; Acetylenedicarboxylate; (R)-S-Lactoylglutathione; 2-Hydroxyethylenedicarboxylate; 2-(alpha-Hydroxyethyl)thiamine diphosphate; Acetyl adenylate; 2-Propylmalate; Enzyme N6-(lipoyl)lysine; Enzyme N6-(dihydrolipoyl)lysine; [Dihydrolipoyllysine-residue acetyltransferase] S-acetyldihydrolipoyllysine

Modules complete in this genome:
  Phosphate acetyltransferase-acetate kinase pathway, acetyl-CoA => acetate (M00579)
  CAM (Crassulacean acid metabolism), dark (M00168)
  Pyruvate oxidation, pyruvate => acetyl-CoA (M00307)

Related pathways:
  Glycolysis / Gluconeogenesis; Citrate cycle (TCA cycle); Fatty acid biosynthesis; Alanine, aspartate and glutamate metabolism; Glycine, serine and threonine metabolism; Valine, leucine and isoleucine biosynthesis; Lysine biosynthesis; Glyoxylate and dicarboxylate metabolism; Propanoate metabolism; Butanoate metabolism; Nicotinate and nicotinamide metabolism
